pyridoxal 5'-phosphate salvage II (plants)

Organism: Tarenaya hassleriana
Source: SpiderflowerCyc enzyme list, placed on PMN pathways by enzyme name (computationally predicted pathway/genome database)

Identifier: PWY-7204
Synonyms: vitamin B6 salvage (plants)
Pathway class: Vitamin B6 Biosynthesis
Evidence in the reference record: computational

Summary (from the reference record of this pathway):
Vitamin B6 is a group term for pyridoxal (PL), pyridoxine (PN), pyridoxamine (PM) and their 5'-phosphorylated derivatives pyridoxal 5'-phosphate (PLP), pyridoxine 5'-phosphate (PNP) and pyridoxamine 5'-phosphate (PMP) which are also referred to as vitamers. Plants, fungi and bacteria possess the biosynthetic capability to produce vitamin B6 via a de novo PLP biosynthesis [PMID 17822383] however auxotrophic organisms such as mammalians require the external uptake of the non-phosphorylated vitamers which are then being converted to PLP in the intracellular vitamin B6 salvage pathway [PMID 15483325]. Pyridoxal 5'-phosphate is considered the active form of vitamin B6 and is involved as essential cofactor in amino acid biosynthetic pathways [PMID 7840669] [PMID 11402193] [PMID 11344332] and a diversity of other enzymatic reactions [PMID 17512961] [PMID 19145213]. In plants, PLP is known as cofactor of various key enzymes which play a role in ethylene biosynthesis [PMID 10557240], chlorophyll and tetrapyrrole synthesis [PMID 12767809], de novo sphingolipid biosynthesis [PMID 11171191] and carbohydrate metabolism [PMID 6778873]. Moreover, vitamers have been shown to have antioxidant properties impeding the formation of reactive oxygen species (ROS) and are considered to be involved in stress response pathways [PMID 10687384] [PMID 17227548] [PMID 19903353] [PMID 19145213]. The vitamin B6 salvage pathway for plants is very similar to the bacterial variant (see pyridoxal 5'-phosphate salvage I). Three enzymes from plants catalyzing main reactions in the salvage pathway have been characterized so far. The non-phophorylated vitamers PL, PN, and PM are phosphorylated to PLP, PNP, and PMP through pyridoxal kinase(s). So far the phosphorylation of pyridoxal to pyridoxal 5'-phosphate has been demonstrated in wheat and Arabidopsis. Although not tested as substrates in these experiments it is expected that the pyridoxal kinase works likewise with pyridoxine and pyridoxamine [PMID 12244454] [PMID 15499907]. The reverse reactions catalyzed by phosphatases have been suggested based on homologues of microbial and animal genes that exist in plant genomes but no enzymes have been reported yet. The formed phosphorylated vitamers, i.e. pyridoxine 5'-phosphate and pyridoxamine 5'-phosphate are converted to pyridoxal 5'-phosphate by the catalytic action of pyridoxine/pyrimidine 5'-phosphate oxidases [PMID 17224143] [PMID 7138019]. In addition, a pyridoxal reductase from Arabidopsis has been purified that catalyzes the NADPH-dependent reduction of pyridoxal to pyridoxine [PMID 21533842]. Hence, it appears that plants, with the vitamin B6 salvage pathway, maintain pools of the various vitamers and possess the ability to generate and recycle non-phosphorylated and phosphorylated forms which upon demand generate the active vitamin B6 pyridoxal 5'-phosphate.

Steps:
1. pyridoxine 5'-phosphate + H2O => pyridoxine + phosphate (EC 3.1.3.74; RXN-14181; location: periplasm (sensu Gram-negative Bacteria))
   no enzyme is linked to this step in the database
   follows step 2
2. ATP + pyridoxine => H+ + ADP + pyridoxine 5'-phosphate (EC 2.7.1.35; PNKIN-RXN)
   no enzyme is linked to this step in the database
   follows step 3, 4
3. dioxygen + pyridoxine 5'-phosphate => hydrogen peroxide + pyridoxal 5'-phosphate (EC 1.4.3.5; PNPOXI-RXN)
   enzyme: pyridoxine 5'-phosphate oxidase, encoded by LOC104799811, LOC104827623
   follows step 4, 5
4. H+ + NADPH + pyridoxal <=> NADP+ + pyridoxine (EC 1.1.1.65; PYRIDOXINE-4-DEHYDROGENASE-RXN)
   enzyme: pyridoxine 4-dehydrogenase, encoded by LOC104815836, LOC104799949
   follows step 5
5. pyridoxal + ATP => pyridoxal 5'-phosphate + H+ + ADP (EC 2.7.1.35; PYRIDOXKIN-RXN)
   enzyme: pyridoxal kinase, encoded by LOC104822414
   follows step 9, 3
6. pyridoxamine 5'-phosphate + H2O => pyridoxamine + phosphate (EC 3.1.3.74; RXN-14046)
   no enzyme is linked to this step in the database
   follows step 8, 7
7. ATP + pyridoxamine => H+ + ADP + pyridoxamine 5'-phosphate (EC 2.7.1.35; PYRAMKIN-RXN)
   no enzyme is linked to this step in the database
   follows step 8
8. dioxygen + H2O + pyridoxamine 5'-phosphate => ammonium + hydrogen peroxide + pyridoxal 5'-phosphate (EC 1.4.3.5; PMPOXI-RXN)
   enzyme: pyridoxamine 5'-phosphate oxidase, encoded by LOC104799811, LOC104827623
   follows step 6
9. pyridoxal 5'-phosphate + H2O => pyridoxal + phosphate (EC 3.1.3.74; 3.1.3.74-RXN; location: periplasm (sensu Gram-negative Bacteria), cytosol)
   enzyme: pyridoxal phosphatase, encoded by LOC104816266, LOC104799440, LOC104800966, LOC104827021, LOC104806559, LOC104810765
   follows step 5, 3

Genes (11): LOC104799811, LOC104827623, LOC104815836, LOC104799949, LOC104822414, LOC104816266, LOC104799440, LOC104800966, LOC104827021, LOC104806559, LOC104810765
